C5-Branched dibasic acid metabolism - Agromyces intestinalis
KEGG pathway ail00660
Organism: Agromyces intestinalis (Prokaryotes > Bacteria > Actinomycetota > Agromyces)
Projected from a reference pathway through KEGG orthologs, so not all of it need apply to this organism.
Only part of this genome's gene assignments is listed here.
Class: Metabolism > Carbohydrate metabolism

## Reactions
* (R)-2-Methylmalate <=> 2-Methylmaleate. (R)-2-Methylmalate <=> 2-Methylmaleate + H2O (R03896, EC 4.2.1.35). Catalysed by 3-isopropylmalate/(R)-2-methylmalate dehydratase large subunit: leuC (FLP10_15655); 3-isopropylmalate/(R)-2-methylmalate dehydratase small subunit: leuD (FLP10_15660).
* 2-Methylmaleate <=> D-erythro-3-Methylmalate. 2-Methylmaleate + H2O <=> D-erythro-3-Methylmalate (R03898, EC 4.2.1.35). Catalysed by 3-isopropylmalate/(R)-2-methylmalate dehydratase large subunit: leuC; 3-isopropylmalate/(R)-2-methylmalate dehydratase small subunit: leuD.
* Pyruvate => (S)-2-Acetolactate. (S)-2-Acetolactate + CO2 <=> 2 Pyruvate (R00226, EC 2.2.1.6). Catalysed by acetolactate synthase I/III small subunit: ilvN (FLP10_15460).
* Itaconate <=> Itaconyl-CoA. ATP + Itaconate + CoA <=> ADP + Orthophosphate + Itaconyl-CoA (R02404, EC 6.2.1.5). Catalysed by succinyl-CoA synthetase alpha subunit: sucD (FLP10_12985); succinyl-CoA synthetase beta subunit: sucC (FLP10_12980).
